Organism: Candidatus Micropelagius thuwalensis. Proteins placed by automatic annotation (unreviewed entries).

Member: 3-hydroxyisobutyrate dehydrogenase (EC 1.1.1.31). Genes: RS24_01082 (U2W927)
  3-hydroxy-2-methylpropanoate + NAD(+) = 2-methyl-3-oxopropanoate + NADH + H(+) [RHEA:17681]

Pathway: L-valine degradation (amino-acid degradation) in Candidatus Micropelagius thuwalensis.
